# Citrate cycle (TCA cycle) - Acidocella sp. MX-AZ03
KEGG pathway acim00020
Organism: Acidocella sp. MX-AZ03 (Prokaryotes > Bacteria > Alphaproteobacteria > Acidocella)
Genes are placed on KEGG's reference pathway by orthology. The organism may not use every step.
Class: Metabolism > Carbohydrate metabolism

The citrate cycle (TCA cycle, Krebs cycle) is an important aerobic pathway for the final steps of the oxidation of carbohydrates and fatty acids. The cycle starts with acetyl-CoA, the activated form of acetate, derived from glycolysis and pyruvate oxidation for carbohydrates and from beta oxidation of fatty acids. The two-carbon acetyl group in acetyl-CoA is transferred to the four-carbon compound of oxaloacetate to form the six-carbon compound of citrate. In a series of reactions two carbons in citrate are oxidized to CO2 and the reaction pathway supplies NADH for use in the oxidative phosphorylation and other metabolic processes. The pathway also supplies important precursor metabolites including 2-oxoglutarate. At the end of the cycle the remaining four-carbon part is transformed back to oxaloacetate. According to the genome sequence data, many organisms seem to lack genes for the full cycle, but contain genes for specific segments.

Citrate cycle, first carbon oxidation, oxaloacetate => 2-oxoglutarate (module M00010, complete in this genome)
1) Oxaloacetate + Acetyl-CoA <=> Citrate. Citrate + CoA <=> Acetyl-CoA + H2O + Oxaloacetate (R00351, EC 2.3.3.1, 2.3.3.5). Catalysed by citrate synthase: gltA (GT370_06995); 2-methylcitrate synthase: prpC (GT370_12145).
2) Citrate <=> Isocitrate. Citrate <=> cis-Aconitate + H2O (R01325, EC 4.2.1.3). Catalysed by aconitate hydratase: acnA (GT370_06695). Then: Isocitrate <=> cis-Aconitate + H2O (R01900, EC 4.2.1.3). Catalysed by aconitate hydratase: acnA. Alternatively: Citrate <=> Isocitrate (R01324, EC 4.2.1.3). Catalysed by aconitate hydratase: acnA.
3) Isocitrate => 2-Oxoglutarate. Isocitrate + NADP+ <=> Oxalosuccinate + NADPH + H+ (R01899, EC 1.1.1.42). Catalysed by isocitrate dehydrogenase: GT370_02870. Then: Oxalosuccinate <=> 2-Oxoglutarate + CO2 (R00268, EC 1.1.1.42). Catalysed by isocitrate dehydrogenase: GT370_02870. Alternatively: Isocitrate + NADP+ <=> 2-Oxoglutarate + CO2 + NADPH + H+ (R00267, EC 1.1.1.42). Catalysed by isocitrate dehydrogenase: GT370_02870.

Pyruvate oxidation, pyruvate => acetyl-CoA (module M00307, complete in this genome)
1) Pyruvate + Thiamin diphosphate => 2-(alpha-Hydroxyethyl)thiamine diphosphate. Pyruvate + Thiamin diphosphate <=> 2-(alpha-Hydroxyethyl)thiamine diphosphate + CO2 (R00014, EC 1.2.4.1). Catalysed by pyruvate dehydrogenase E1 component subunit alpha: pdhA (GT370_08185); pyruvate dehydrogenase E1 component subunit beta: GT370_08190.
2) 2-(alpha-Hydroxyethyl)thiamine diphosphate + Enzyme N6-(lipoyl)lysine <=> [Dihydrolipoyllysine-residue acetyltransferase] S-acetyldihydrolipoyllysine + Thiamin diphosphate (R03270, EC 1.2.4.1). Catalysed by pyruvate dehydrogenase E1 component subunit alpha: pdhA; pyruvate dehydrogenase E1 component subunit beta: GT370_08190.
3) [Dihydrolipoyllysine-residue acetyltransferase] S-acetyldihydrolipoyllysine <=> Acetyl-CoA + Enzyme N6-(dihydrolipoyl)lysine. Acetyl-CoA + Enzyme N6-(dihydrolipoyl)lysine <=> CoA + [Dihydrolipoyllysine-residue acetyltransferase] S-acetyldihydrolipoyllysine (R02569, EC 2.3.1.12). Catalysed by pyruvate dehydrogenase E2 component (dihydrolipoyllysine-residue acetyltransferase): GT370_08195.
- Alternative to steps 1-3: Pyruvate => Acetyl-CoA. Pyruvate + CoA + NAD+ <=> Acetyl-CoA + CO2 + NADH + H+ (R00209, EC 1.2.1.104). Catalysed by pyruvate dehydrogenase E1 component subunit alpha: pdhA; pyruvate dehydrogenase E1 component subunit beta: GT370_08190; dihydrolipoyl dehydrogenase: lpdA (GT370_02695); pyruvate dehydrogenase E2 component (dihydrolipoyllysine-residue acetyltransferase): GT370_08195.
4) Enzyme N6-(dihydrolipoyl)lysine <=> Enzyme N6-(lipoyl)lysine. Enzyme N6-(dihydrolipoyl)lysine + NAD+ <=> Enzyme N6-(lipoyl)lysine + NADH + H+ (R07618, EC 1.8.1.4). Catalysed by dihydrolipoyl dehydrogenase: lpdA.

Citrate cycle (TCA cycle, Krebs cycle) (module M00009, partly present)
1) Acetyl-CoA + Oxaloacetate <=> Citrate. Reaction R00351 (gltA, prpC), as in step 1 of module M00010.
2) Citrate <=> Isocitrate. Reaction R01325 (acnA), as in step 2 of module M00010. Then: Reaction R01900 (acnA), as in step 2 of module M00010. Alternatively: Reaction R01324 (acnA), as in step 2 of module M00010.
3) Isocitrate => 2-Oxoglutarate. Reaction R01899 (GT370_02870), as in step 3 of module M00010. Then: Reaction R00268 (GT370_02870), as in step 3 of module M00010. Alternatively: Reaction R00267 (GT370_02870), as in step 3 of module M00010.
4) 2-Oxoglutarate + Enzyme N6-(lipoyl)lysine => [Dihydrolipoyllysine-residue succinyltransferase] S-succinyldihydrolipoyllysine. 2-Oxoglutarate + Thiamin diphosphate <=> 3-Carboxy-1-hydroxypropyl-ThPP + CO2 (R00621, EC 1.2.4.2). Catalysed by 2-oxoglutarate dehydrogenase E1 component: GT370_17365. Then: 3-Carboxy-1-hydroxypropyl-ThPP + Enzyme N6-(lipoyl)lysine <=> [Dihydrolipoyllysine-residue succinyltransferase] S-succinyldihydrolipoyllysine + Thiamin diphosphate (R03316, EC 1.2.4.2). Catalysed by 2-oxoglutarate dehydrogenase E1 component: GT370_17365. Alternatively: 2-Oxoglutarate + Enzyme N6-(lipoyl)lysine <=> [Dihydrolipoyllysine-residue succinyltransferase] S-succinyldihydrolipoyllysine + CO2 (R01700, EC 1.2.4.2). Catalysed by 2-oxoglutarate dehydrogenase E1 component: GT370_17365.
5) [Dihydrolipoyllysine-residue succinyltransferase] S-succinyldihydrolipoyllysine <=> Succinyl-CoA + Enzyme N6-(dihydrolipoyl)lysine. Succinyl-CoA + Enzyme N6-(dihydrolipoyl)lysine <=> CoA + [Dihydrolipoyllysine-residue succinyltransferase] S-succinyldihydrolipoyllysine (R02570, EC 2.3.1.61). Catalysed by 2-oxoglutarate dehydrogenase E2 component (dihydrolipoamide succinyltransferase): odhB (GT370_17370).
6) Enzyme N6-(dihydrolipoyl)lysine <=> Enzyme N6-(lipoyl)lysine. Reaction R07618 (lpdA), as in step 4 of module M00307.
7) Succinyl-CoA <=> Succinate. ATP + Succinate + CoA <=> ADP + Orthophosphate + Succinyl-CoA (R00405, EC 6.2.1.5). Catalysed by succinyl-CoA synthetase alpha subunit: sucD (GT370_17360); succinyl-CoA synthetase beta subunit: sucC (GT370_17355). Alternatively: Succinyl-CoA + Acetate <=> Acetyl-CoA + Succinate (R10343, EC 2.8.3.18). Catalysed by succinyl-CoA:acetate CoA-transferase: GT370_08565.
8) Succinate <=> Fumarate. Quinone + Succinate <=> Hydroquinone + Fumarate (R02164, EC 1.3.5.1). Catalysed by succinate dehydrogenase iron-sulfur subunit: GT370_03680; succinate dehydrogenase cytochrome b subunit: sdhC (GT370_03665); succinate dehydrogenase membrane anchor subunit: sdhD (GT370_03670).
9) Fumarate <=> (S)-Malate. (S)-Malate <=> Fumarate + H2O (R01082, EC 4.2.1.2). Catalysed by fumarate hydratase, class II: fumC (GT370_04980).
10) (S)-Malate <=> Oxaloacetate. (S)-Malate + NAD+ <=> Oxaloacetate + NADH + H+ (R00342, EC 1.1.1.37). Catalysed by malate dehydrogenase: GT370_17395.

Further reactions
- Oxaloacetate => Phosphoenolpyruvate. ATP + Oxaloacetate <=> ADP + Phosphoenolpyruvate + CO2 (R00341, EC 4.1.1.49). Catalysed by phosphoenolpyruvate carboxykinase (ATP): GT370_14580.

Compounds on the reference map, across all species
Pyruvate; Acetyl-CoA; 2-Oxoglutarate; Oxaloacetate; Succinate; Thiamin diphosphate; Phosphoenolpyruvate; Succinyl-CoA; Fumarate; (S)-Malate; Citrate; Isocitrate; cis-Aconitate; 2-(alpha-Hydroxyethyl)thiamine diphosphate; Oxalosuccinate; 3-Carboxy-1-hydroxypropyl-ThPP; Enzyme N6-(lipoyl)lysine; Enzyme N6-(dihydrolipoyl)lysine; [Dihydrolipoyllysine-residue succinyltransferase] S-succinyldihydrolipoyllysine; [Dihydrolipoyllysine-residue acetyltransferase] S-acetyldihydrolipoyllysine

Modules complete in this genome
- Citrate cycle, first carbon oxidation, oxaloacetate => 2-oxoglutarate (M00010)
- Pyruvate oxidation, pyruvate => acetyl-CoA (M00307)

Related pathways
- Glycolysis / Gluconeogenesis; Ascorbate and aldarate metabolism; Fatty acid biosynthesis; Fatty acid degradation; Oxidative phosphorylation; Arginine biosynthesis; Alanine, aspartate and glutamate metabolism; Valine, leucine and isoleucine degradation; Tyrosine metabolism; D-Amino acid metabolism; Glyoxylate and dicarboxylate metabolism
